Oxidative phosphorylation in Cryptococcus floricola

Class: Energy metabolism. Proteins placed by automatic annotation (unreviewed entries).

Other members. Genes: B9479_002713 (A0A5D3B260), B9479_001152 (A0A5D3B2X9), B9479_000875 (A0A5D3B6P6)
